Organism: Lolium perenne
Source: MapMan bin assignment (PLAZA 5.0)

Glucosinolate biosynthesis (14):
V3.Lp_chr5_0G18532 V3.Lp_chr5_0G13228 V3.Lp_chr5_0G17576 V3.Lp_chr4_0G27284 V3.Lp_chr6_0G9544 V3.Lp_chr3_0G19610 V3.Lp_chr3_0G19480 V3.Lp_chr2_0G24834 V3.Lp_chr6_0G5354 V3.Lp_chr3_0G19464 V3.Lp_chr3_0G3278 V3.Lp_chr6_0G9670 V3.Lp_chr6_0G15516 V3.Lp_chr4_0G27294

Glucosinolate degradation (2):
V3.Lp_chr6_0G12234, V3.Lp_chr6_0G12240

MapMan bin: Clade-specific metabolism > Brassicaceae
Identifier: 30.1
Parent bin: Clade-specific metabolism
Child terms with annotated genes: Clade-specific metabolism > Brassicaceae > glucosinolate biosynthesis (14); Clade-specific metabolism > Brassicaceae > glucosinolate degradation (2)
